Pathway: Glycerophospholipid metabolism - Dactylosporangium vinaceum NRRL B-16297
KEGG pathway dvc00564
Organism: Dactylosporangium vinaceum NRRL B-16297 (Prokaryotes > Bacteria > Actinomycetota > Dactylosporangium)
Derived from the reference map by orthology, which does not show that the pathway is active here.
Class: Metabolism > Lipid metabolism

Reactions
- 1,2-Diacyl-sn-glycerol => Phosphatidate. ATP + 1,2-Diacyl-sn-glycerol <=> ADP + Phosphatidate (R02240, EC 2.7.1.107). Catalysed by diacylglycerol kinase (ATP): Dvina_36840.
- Phosphatidylcholine => Choline phosphate + 1,2-Diacyl-sn-glycerol. Phosphatidylcholine + H2O <=> 1,2-Diacyl-sn-glycerol + Choline phosphate (R01312, EC 3.1.4.3). Catalysed by phospholipase C: Dvina_39680.
- sn-Glycerol 3-phosphate <=> Glycerone phosphate. sn-Glycerol 3-phosphate + NAD+ <=> Glycerone phosphate + NADH + H+ (R00842, EC 1.1.1.94). Catalysed by glycerol-3-phosphate dehydrogenase (NAD(P)+): Dvina_08125.
- 1-Acyl-sn-glycerol 3-phosphate => Phosphatidate. Phosphatidate + CoA <=> 1-Acyl-sn-glycerol 3-phosphate + Acyl-CoA (R02241, EC 2.3.1.51). Catalysed by 1-acyl-sn-glycerol-3-phosphate acyltransferase: Dvina_22385, Dvina_26945, Dvina_44590, Dvina_47750.
- sn-Glycerol 3-phosphate <=> Glycerone phosphate. sn-Glycerol 3-phosphate + NADP+ <=> Glycerone phosphate + NADPH + H+ (R00844, EC 1.1.1.94). Catalysed by glycerol-3-phosphate dehydrogenase (NAD(P)+): Dvina_08125.
- sn-Glycerol 3-phosphate <=> Glycerone phosphate. sn-Glycerol 3-phosphate + FAD <=> Glycerone phosphate + FADH2 (R00848, EC 1.1.5.3). Catalysed by glycerol-3-phosphate dehydrogenase: Dvina_02775, Dvina_24845, Dvina_51870.
- Phosphatidylethanolamine => Ethanolamine phosphate + 1,2-Diacyl-sn-glycerol. Phosphatidylethanolamine + H2O <=> 1,2-Diacyl-sn-glycerol + Ethanolamine phosphate (R02052, EC 3.1.4.3). Catalysed by phospholipase C: Dvina_39680.
- Phosphatidylglycerol => 1,2-Diacyl-sn-glycerol + 1,2-Diacyl-sn-glycerol. Phosphatidylglycerol + H2O <=> 1,2-Diacyl-sn-glycerol + sn-Glycerol 3-phosphate (R02027, EC 3.1.4.3). Catalysed by phospholipase C: Dvina_39680.

Modules complete in this genome
- Phosphatidylcholine (PC) biosynthesis, PE => PC (M00091)
- Phosphatidylethanolamine (PE) biosynthesis, PA => PS => PE (M00093)
